# Paspalum notatum var. saurae isolate R1 (part 1 of 2)

Carbohydrate-active enzymes of this genome, by CAZy family (locus or protein name [GenBank protein]).
Taxonomy ID: 547442
Lineage: cellular organisms; Eukaryota; Viridiplantae; Streptophyta; Streptophytina; Embryophyta; Tracheophyta; Euphyllophyta; Spermatophyta; Magnoliopsida; Mesangiospermae; Liliopsida; Petrosaviidae; commelinids; Poales; Poaceae; PACMAD clade; Panicoideae; Andropogonodae; Paspaleae; Paspalinae; Paspalum; Paspalum notatum
Glycoside Hydrolases (GH) in 505 proteins; GlycosylTransferases (GT) in 650 proteins; Polysaccharide Lyases (PL) in 14 proteins; Carbohydrate Esterases (CE) in 56 proteins; Auxiliary Activitys (AA) in 69 proteins; Carbohydrate-Binding Modules (CBM) in 144 proteins

GH1 (31): U9M48_037010 (fragment) [WVZ90736.1]; U9M48_000817 [WVZ49456.1]; U9M48_032927 [WVZ86086.1]; U9M48_041433 (fragment) [WVZ95701.1]; U9M48_000817 (fragment) [WVZ49457.1]; U9M48_043709 (fragment) [WVZ98244.1]; U9M48_020769 [WVZ72284.1]; U9M48_035301 [WVZ88831.1]; U9M48_026533 [WVZ78888.1]; U9M48_000641 [WVZ49267.1]; U9M48_028686 [WVZ81293.1]; U9M48_014765 [WVZ65391.1]; U9M48_020790 [WVZ72305.1]; U9M48_000641 (fragment) [WVZ49269.1]; U9M48_016860 [WVZ67831.1]; U9M48_000817 (fragment) [WVZ49458.1]; U9M48_006578 [WVZ55986.1]; U9M48_043703 (fragment) [WVZ98238.1]; U9M48_016069 [WVZ66912.1]; U9M48_041437 (fragment) [WVZ95706.1]; U9M48_000641 [WVZ49268.1]; U9M48_010272 [WVZ60221.1]; U9M48_006577 [WVZ55985.1]; U9M48_004476 (fragment) [WVZ53552.1]; U9M48_043705 (fragment) [WVZ98240.1]; U9M48_014764 [WVZ65390.1]; U9M48_014875 [WVZ65527.1]; U9M48_022896 (fragment) [WVZ74752.1]; U9M48_004476 (fragment) [WVZ53551.1]; U9M48_016568 [WVZ67501.1]; U9M48_037009 (fragment) [WVZ90735.1]
GH1+GH1 (5): U9M48_032925 [WVZ86084.1]; U9M48_033167 [WVZ86376.1]; U9M48_010273 [WVZ60222.1]; U9M48_033167 [WVZ86377.1]; U9M48_033167 [WVZ86375.1]
GH1+GH1+GH1 (2): U9M48_033167 [WVZ86374.1]; U9M48_033167 (fragment) [WVZ86373.1]
GH2 (2): U9M48_016480 [WVZ67395.1]; U9M48_043834 [WVZ98379.1]
GH3 (21): U9M48_033273 [WVZ86510.1]; U9M48_010557 [WVZ60550.1]; U9M48_010568 [WVZ60562.1]; U9M48_017573 [WVZ68659.1]; U9M48_036517 [WVZ90191.1]; U9M48_021914 [WVZ73629.1]; U9M48_001079 (fragment) [WVZ49749.1]; U9M48_031067 [WVZ83981.1]; U9M48_010558 [WVZ60551.1]; U9M48_025792 [WVZ78011.1]; U9M48_025793 [WVZ78012.1]; U9M48_001072 (fragment) [WVZ49742.1]; U9M48_010560 [WVZ60554.1]; U9M48_044171 [WVZ98786.1]; U9M48_035070 [WVZ88565.1]; U9M48_034026 [WVZ87385.1]; U9M48_004355 [WVZ53409.1]; U9M48_010570 [WVZ60565.1]; U9M48_010567 [WVZ60561.1]; U9M48_027561 [WVZ80047.1]; U9M48_020068 [WVZ71483.1]
GH5 (12): U9M48_021804 [WVZ73505.1]; U9M48_022909 (fragment) [WVZ74772.1]; U9M48_028725 [WVZ81335.1]; U9M48_032969 [WVZ86136.1]; U9M48_018179 [WVZ69384.1]; U9M48_011058 [WVZ61140.1]; U9M48_028725 [WVZ81336.1]; U9M48_017733 [WVZ68848.1]; U9M48_030839 (fragment) [WVZ83719.1]; U9M48_005523 [WVZ54774.1]; U9M48_032971 (fragment) [WVZ86138.1]; U9M48_038504 (fragment) [WVZ92439.1]
GH9 (25): U9M48_014980 [WVZ65652.1]; U9M48_020004 [WVZ71413.1]; U9M48_033078 [WVZ86270.1]; U9M48_041196 (fragment) [WVZ95429.1]; U9M48_007281 [WVZ56801.1]; U9M48_041188 [WVZ95420.1]; U9M48_039146 [WVZ93140.1]; U9M48_041759 [WVZ96076.1]; U9M48_014320 [WVZ64858.1]; U9M48_010486 [WVZ60470.1]; U9M48_038934 [WVZ92900.1]; U9M48_026199 [WVZ78496.1]; U9M48_029092 [WVZ81750.1]; U9M48_029043 (fragment) [WVZ81694.1]; U9M48_022056 [WVZ73780.1]; U9M48_033071 [WVZ86260.1]; U9M48_021772 (fragment) [WVZ73469.1]; U9M48_015109 (fragment) [WVZ65804.1]; U9M48_022023 [WVZ73745.1]; U9M48_025696 [WVZ77895.1]; U9M48_021720 [WVZ73410.1]; U9M48_041183 (fragment) [WVZ95415.1]; U9M48_015000 [WVZ65677.1]; U9M48_032657 [WVZ85780.1]; U9M48_033078 [WVZ86269.1]
GH9+CBM49 (4): U9M48_021240 [WVZ72841.1]; U9M48_021231 [WVZ72829.1]; U9M48_042577 [WVZ97010.1]; U9M48_034269 [WVZ87663.1]
GH10 (4): U9M48_035371 (fragment) [WVZ88904.1]; U9M48_035356 (fragment) [WVZ88889.1]; U9M48_006761 [WVZ56193.1]; U9M48_019925 [WVZ71331.1]
GH13 (12): U9M48_021802 [WVZ73503.1]; U9M48_030887 (fragment) [WVZ83784.1]; U9M48_026224 [WVZ78529.1]; U9M48_030407 (fragment) [WVZ83239.1]; U9M48_038577 [WVZ92520.1]; U9M48_009694 [WVZ59573.1]; U9M48_014606 [WVZ65198.1]; U9M48_026234 [WVZ78539.1]; U9M48_017244 [WVZ68285.1]; U9M48_014599 [WVZ65191.1]; U9M48_032412 [WVZ85490.1]; U9M48_032407 (fragment) [WVZ85485.1]
GH14 (16): U9M48_006082 [WVZ55422.1]; U9M48_012836 [WVZ63182.1]; U9M48_015510 (fragment) [WVZ66265.1]; U9M48_012824 [WVZ63169.1]; U9M48_021340 [WVZ72960.1]; U9M48_025810 [WVZ78032.1]; U9M48_025810 (fragment) [WVZ78034.1]; U9M48_009389 [WVZ59203.1]; U9M48_016132 (fragment) [WVZ66985.1]; U9M48_015467 [WVZ66210.1]; U9M48_015510 [WVZ66263.1]; U9M48_007387 [WVZ56923.1]; U9M48_008038 [WVZ57685.1]; U9M48_015510 (fragment) [WVZ66264.1]; U9M48_015516 [WVZ66272.1]; U9M48_025810 [WVZ78033.1]
GH16 (35): U9M48_040324 [WVZ94431.1]; U9M48_029146 [WVZ81806.1]; U9M48_040311 [WVZ94418.1]; U9M48_024796 [WVZ76874.1]; U9M48_040320 [WVZ94427.1]; U9M48_033959 [WVZ87302.1]; U9M48_040295 [WVZ94402.1]; U9M48_006738 [WVZ56167.1]; U9M48_011234 [WVZ61336.1]; U9M48_026387 (fragment) [WVZ78724.1]; U9M48_015198 [WVZ65909.1]; U9M48_040312 [WVZ94419.1]; U9M48_027875 [WVZ80402.1]; U9M48_007905 [WVZ57529.1]; U9M48_040325 [WVZ94432.1]; U9M48_002533 [WVZ51381.1]; U9M48_026375 (fragment) [WVZ78711.1]; U9M48_015197 [WVZ65908.1]; U9M48_026385 [WVZ78722.1]; U9M48_040313 [WVZ94420.1]; U9M48_026384 [WVZ78721.1]; U9M48_025826 [WVZ78055.1]; U9M48_033703 [WVZ87000.1]; U9M48_040297 [WVZ94404.1]; U9M48_022311 [WVZ74085.1]; U9M48_024805 [WVZ76883.1]; U9M48_015407 [WVZ66135.1]; U9M48_005820 [WVZ55117.1]; U9M48_040136 [WVZ94215.1]; U9M48_008125 [WVZ57783.1]; U9M48_040305 [WVZ94412.1]; U9M48_014334 [WVZ64876.1]; U9M48_040315 [WVZ94422.1]; U9M48_040314 [WVZ94421.1]; U9M48_021430 [WVZ73082.1]
GH16+GH16 (3): U9M48_005879 [WVZ55180.1]; U9M48_033712 [WVZ87010.1]; U9M48_022311 (fragment) [WVZ74084.1]
GH17 (23): U9M48_023244 [WVZ75160.1]; U9M48_015501 (fragment) [WVZ66254.1]; U9M48_025315 [WVZ77452.1]; U9M48_043763 [WVZ98302.1]; U9M48_015473 (fragment) [WVZ66216.1]; U9M48_026761 (fragment) [WVZ79150.1]; U9M48_016533 [WVZ67461.1]; U9M48_010360 [WVZ60316.1]; U9M48_012268 [WVZ62529.1]; U9M48_017424 [WVZ68490.1]; U9M48_016547 [WVZ67476.1]; U9M48_029963 [WVZ82732.1]; U9M48_027047 [WVZ79473.1]; U9M48_044610 [WVZ99283.1]; U9M48_032463 [WVZ85547.1]; U9M48_006777 [WVZ56209.1]; U9M48_032463 [WVZ85546.1]; U9M48_001767 (fragment) [WVZ50521.1]; U9M48_027498 [WVZ79977.1]; U9M48_017060 [WVZ68070.1]; U9M48_006697 [WVZ56118.1]; U9M48_044420 [WVZ99070.1]; U9M48_044153 [WVZ98759.1]
GH17+CBM43 (25): U9M48_015482 [WVZ66230.1]; U9M48_021757 [WVZ73454.1]; U9M48_013144 [WVZ63519.1]; U9M48_044703 [WVZ99386.1]; U9M48_025728 [WVZ77936.1]; U9M48_010798 [WVZ60828.1]; U9M48_040378 [WVZ94491.1]; U9M48_017775 [WVZ68898.1]; U9M48_015322 [WVZ66046.1]; U9M48_010063 [WVZ59986.1]; U9M48_002180 [WVZ50984.1]; U9M48_015451 (fragment) [WVZ66193.1]; U9M48_011836 [WVZ62047.1]; U9M48_015457 (fragment) [WVZ66199.1]; U9M48_000305 [WVZ48911.1]; U9M48_000261 [WVZ48861.1]; U9M48_038055 [WVZ91949.1]; U9M48_006617 [WVZ56030.1]; U9M48_010115 [WVZ60045.1]; U9M48_025728 [WVZ77938.1]; U9M48_027156 [WVZ79591.1]; U9M48_015669 [WVZ66457.1]; U9M48_007522 (fragment) [WVZ57086.1]; U9M48_007106 [WVZ56608.1]; U9M48_002151 [WVZ50948.1]
GH17+CBM43+CBM43 (7): U9M48_015497 (fragment) [WVZ66245.1]; U9M48_015483 [WVZ66231.1]; U9M48_015459 (fragment) [WVZ66201.1]; U9M48_015468 [WVZ66211.1]; U9M48_015484 [WVZ66232.1]; U9M48_015478 (fragment) [WVZ66221.1]; U9M48_015490 [WVZ66238.1]
GH17+CBM43+CBM43+CBM43 (2): U9M48_015478 [WVZ66222.1]; U9M48_015495 [WVZ66243.1]
GH17+GH17 (3): U9M48_016528 [WVZ67454.1]; U9M48_016528 (fragment) [WVZ67453.1]; U9M48_016526 [WVZ67451.1]
GH18 (23): U9M48_018042 [WVZ69224.1]; U9M48_002200 (fragment) [WVZ51008.1]; U9M48_009199 [WVZ58989.1]; U9M48_020916 [WVZ72460.1]; U9M48_000395 [WVZ49012.1]; U9M48_017080 (fragment) [WVZ68091.1]; U9M48_006789 (fragment) [WVZ56221.1]; U9M48_013765 [WVZ64204.1]; U9M48_005761 [WVZ55045.1]; U9M48_009200 [WVZ58990.1]; U9M48_020916 [WVZ72458.1]; U9M48_011930 [WVZ62150.1]; U9M48_000390 (fragment) [WVZ49005.1]; U9M48_000391 (fragment) [WVZ49006.1]; U9M48_000402 [WVZ49020.1]; U9M48_000411 [WVZ49029.1]; U9M48_000412 (fragment) [WVZ49030.1]; U9M48_032167 [WVZ85219.1]; U9M48_006321 [WVZ55694.1]; U9M48_011938 [WVZ62161.1]; U9M48_000413 (fragment) [WVZ49031.1]; U9M48_017072 [WVZ68082.1]; U9M48_000403 [WVZ49021.1]
GH18+GH18 (6): U9M48_000395 (fragment) [WVZ49011.1]; U9M48_001690 [WVZ50438.1]; U9M48_002196 [WVZ51003.1]; U9M48_017079 (fragment) [WVZ68089.1]; U9M48_012440 [WVZ62730.1]; U9M48_017079 [WVZ68090.1]
GH19 (9): U9M48_011920 (fragment) [WVZ62140.1]; U9M48_014781 [WVZ65416.1]; U9M48_006009 (fragment) [WVZ55337.1]; U9M48_007890 [WVZ57512.1]; U9M48_041849 [WVZ96180.1]; U9M48_026119 [WVZ78406.1]; U9M48_038285 [WVZ92202.1]; U9M48_007880 [WVZ57501.1]; U9M48_033406 [WVZ86655.1]
GH20 (6): U9M48_015677 [WVZ66465.1]; U9M48_041624 [WVZ95919.1]; U9M48_041624 [WVZ95918.1]; U9M48_016882 [WVZ67860.1]; U9M48_043973 [WVZ98544.1]; U9M48_006624 [WVZ56038.1]
GH27 (10): U9M48_000308 (fragment) [WVZ48917.1]; U9M48_009580 (fragment) [WVZ59439.1]; U9M48_012646 [WVZ62958.1]; U9M48_000256 [WVZ48856.1]; U9M48_016212 [WVZ67074.1]; U9M48_032158 [WVZ85208.1]; U9M48_009580 [WVZ59437.1]; U9M48_009597 [WVZ59460.1]; U9M48_036530 [WVZ90207.1]; U9M48_009580 (fragment) [WVZ59438.1]
GH28 (44): U9M48_044738 [WVZ99442.1]; U9M48_021711 [WVZ73401.1]; U9M48_044739 [WVZ99443.1]; U9M48_030146 [WVZ82946.1]; U9M48_019184 [WVZ70524.1]; U9M48_030147 (fragment) [WVZ82947.1]; U9M48_045021 (fragment) [WVZ99769.1]; U9M48_012163 [WVZ62407.1]; U9M48_016886 [WVZ67864.1]; U9M48_041288 [WVZ95535.1]; U9M48_037921 [WVZ91795.1]; U9M48_012292 [WVZ62554.1]; U9M48_020939 [WVZ72489.1]; U9M48_026999 [WVZ79419.1]; U9M48_020069 [WVZ71484.1]; U9M48_036965 [WVZ90683.1]; U9M48_001613 (fragment) [WVZ50354.1]; U9M48_001333 [WVZ50034.1]; U9M48_018305 [WVZ69532.1]; U9M48_030149 (fragment) [WVZ82949.1]; U9M48_005931 [WVZ55245.1]; U9M48_025347 [WVZ77488.1]; U9M48_024873 [WVZ76965.1]; U9M48_033468 [WVZ86729.1]; U9M48_026995 [WVZ79415.1]; U9M48_010908 [WVZ60962.1]; U9M48_018399 [WVZ69640.1]; U9M48_044973 [WVZ99712.1]; U9M48_039653 [WVZ93692.1]; U9M48_027004 [WVZ79424.1]; U9M48_030148 (fragment) [WVZ82948.1]; U9M48_010908 [WVZ60961.1]; U9M48_011059 [WVZ61141.1]; U9M48_025797 [WVZ78017.1]; U9M48_006606 [WVZ56019.1]; U9M48_014501 [WVZ65080.1]; U9M48_019904 [WVZ71306.1]; U9M48_010917 [WVZ60972.1]; U9M48_027410 [WVZ79883.1]; U9M48_026997 [WVZ79417.1]; U9M48_018754 [WVZ70052.1]; U9M48_034344 [WVZ87755.1]; U9M48_030214 (fragment) [WVZ83027.1]; U9M48_033799 [WVZ87107.1]
GH29+CBMnc (1): U9M48_014935 [WVZ65603.1]
GH31 (9): U9M48_006603 [WVZ56016.1]; U9M48_030211 (fragment) [WVZ83023.1]; U9M48_020217 [WVZ71653.1]; U9M48_020608 [WVZ72095.1]; U9M48_026575 [WVZ78938.1]; U9M48_012562 [WVZ62869.1]; U9M48_026575 [WVZ78937.1]; U9M48_030211 (fragment) [WVZ83022.1]; U9M48_012561 [WVZ62868.1]
GH32 (5): U9M48_016374 [WVZ67269.1]; U9M48_032466 [WVZ85551.1]; U9M48_025998 [WVZ78257.1]; U9M48_023242 [WVZ75158.1]; U9M48_034189 (fragment) [WVZ87574.1]
GH32+GH32 (1): U9M48_032469 [WVZ85554.1]
GH32+GH32+GH32 (1): U9M48_034192 [WVZ87578.1]
GH33 (2): U9M48_015366 (fragment) [WVZ66092.1]; U9M48_015364 [WVZ66090.1]
GH35 (18): U9M48_006201 [WVZ55559.1]; U9M48_018899 [WVZ70218.1]; U9M48_016991 [WVZ67992.1]; U9M48_037895 [WVZ91769.1]; U9M48_006848 [WVZ56297.1]; U9M48_035772 [WVZ89352.1]; U9M48_044729 [WVZ99432.1]; U9M48_018670 (fragment) [WVZ69958.1]; U9M48_018670 [WVZ69957.1]; U9M48_015031 [WVZ65713.1]; U9M48_044108 [WVZ98708.1]; U9M48_027203 [WVZ79647.1]; U9M48_025184 [WVZ77301.1]; U9M48_044729 [WVZ99431.1]; U9M48_006230 [WVZ55589.1]; U9M48_015031 [WVZ65712.1]; U9M48_015031 [WVZ65714.1]; U9M48_044066 [WVZ98658.1]
GH36 (8): U9M48_020919 [WVZ72463.1]; U9M48_029576 [WVZ82299.1]; U9M48_010921 [WVZ60976.1]; U9M48_012176 [WVZ62420.1]; U9M48_038441 [WVZ92370.1]; U9M48_001221 (fragment) [WVZ49901.1]; U9M48_001192 [WVZ49869.1]; U9M48_032974 [WVZ86141.1]
GH37 (1): U9M48_007802 [WVZ57415.1]
GH38 (9): U9M48_029108 [WVZ81766.1]; U9M48_008342 [WVZ58030.1]; U9M48_002599 [WVZ51453.1]; U9M48_008340 [WVZ58026.1]; U9M48_008342 (fragment) [WVZ58029.1]; U9M48_008345 [WVZ58033.1]; U9M48_008341 (fragment) [WVZ58027.1]; U9M48_008343 (fragment) [WVZ58031.1]; U9M48_008341 (fragment) [WVZ58028.1]
GH43 (4): U9M48_016960 [WVZ67948.1]; U9M48_006482 [WVZ55878.1]; U9M48_006482 [WVZ55877.1]; U9M48_006482 [WVZ55879.1]
GH47 (6): U9M48_017566 [WVZ68650.1]; U9M48_021999 [WVZ73720.1]; U9M48_033734 [WVZ87033.1]; U9M48_042558 [WVZ96987.1]; U9M48_021999 [WVZ73721.1]; U9M48_017566 [WVZ68651.1]
GH51 (6): U9M48_005411 [WVZ54644.1]; U9M48_016265 [WVZ67144.1]; U9M48_016265 [WVZ67142.1]; U9M48_034703 [WVZ88155.1]; U9M48_007238 [WVZ56749.1]; U9M48_004306 [WVZ53346.1]
GH63 (1): U9M48_016688 [WVZ67637.1]
GH77 (1): U9M48_015939 [WVZ66758.1]
GH79 (6): U9M48_029556 (fragment) [WVZ82273.1]; U9M48_006556 [WVZ55960.1]; U9M48_006556 (fragment) [WVZ55959.1]; U9M48_027052 (fragment) [WVZ79478.1]; U9M48_021599 [WVZ73272.1]; U9M48_037180 (fragment) [WVZ90928.1]
GH85 (1): U9M48_043550 [WVZ98068.1]
GH89 (3): U9M48_007439 [WVZ56985.1]; U9M48_007439 [WVZ56984.1]; U9M48_034093 [WVZ87458.1]
GH95 (1): U9M48_016598 [WVZ67536.1]
GH100 (7): U9M48_007228 [WVZ56739.1]; U9M48_019887 [WVZ71285.1]; U9M48_023273 [WVZ75192.1]; U9M48_004873 [WVZ53998.1]; U9M48_023273 [WVZ75191.1]; U9M48_032596 [WVZ85701.1]; U9M48_023163 [WVZ75071.1]
GH116 (6): U9M48_004291 (fragment) [WVZ53328.1]; U9M48_009440 [WVZ59272.1]; U9M48_012622 (fragment) [WVZ62932.1]; U9M48_004301 [WVZ53341.1]; U9M48_041237 [WVZ95477.1]; U9M48_041237 [WVZ95476.1]
GH123 (2): U9M48_015701 [WVZ66491.1]; U9M48_015701 [WVZ66492.1]
GH146 (5): U9M48_025344 [WVZ77485.1]; U9M48_016735 (fragment) [WVZ67690.1]; U9M48_005697 (fragment) [WVZ54973.1]; U9M48_026987 [WVZ79407.1]; U9M48_026993 (fragment) [WVZ79413.1]
GH152 (28): U9M48_037621 (fragment) [WVZ91453.1]; U9M48_018721 (fragment) [WVZ70012.1]; U9M48_000165 [WVZ48749.1]; U9M48_014799 [WVZ65436.1]; U9M48_026196 (fragment) [WVZ78493.1]; U9M48_037894 [WVZ91768.1]; U9M48_017388 [WVZ68451.1]; U9M48_033076 [WVZ86267.1]; U9M48_015019 [WVZ65700.1]; U9M48_010102 [WVZ60030.1]; U9M48_017201 [WVZ68240.1]; U9M48_012549 [WVZ62854.1]; U9M48_038210 [WVZ92123.1]; U9M48_012553 [WVZ62859.1]; U9M48_010100 [WVZ60027.1]; U9M48_015019 [WVZ65699.1]; U9M48_026181 [WVZ78477.1]; U9M48_006760 [WVZ56192.1]; U9M48_037622 (fragment) [WVZ91454.1]; U9M48_030888 [WVZ83785.1]; U9M48_037614 (fragment) [WVZ91445.1]; U9M48_010100 [WVZ60028.1]; U9M48_015679 [WVZ66467.1]; U9M48_008371 [WVZ58060.1]; U9M48_011651 [WVZ61839.1]; U9M48_006653 [WVZ56073.1]; U9M48_026464 [WVZ78814.1]; U9M48_006770 [WVZ56202.1]
GH188 (1): U9M48_040899 [WVZ95095.1]
GHnc (9): U9M48_000352 [WVZ48967.1]; U9M48_000294 (fragment) [WVZ48900.1]; U9M48_000377 [WVZ48992.1]; U9M48_000386 (fragment) [WVZ49001.1]; U9M48_000326 (fragment) [WVZ48936.1]; U9M48_037612 [WVZ91443.1]; U9M48_000366 [WVZ48981.1]; U9M48_018400 [WVZ69641.1]; U9M48_000379 [WVZ48994.1]
GHnc+GHnc (1): U9M48_000336 (fragment) [WVZ48951.1]
GT1 (171): U9M48_029328 [WVZ82011.1]; U9M48_023636 (fragment) [WVZ75597.1]; U9M48_009310 [WVZ59113.1]; U9M48_010531 [WVZ60521.1]; U9M48_030300 [WVZ83123.1]; U9M48_033434 [WVZ86685.1]; U9M48_034659 [WVZ88107.1]; U9M48_044644 [WVZ99323.1]; U9M48_027114 [WVZ79549.1]; U9M48_044648 [WVZ99327.1]; U9M48_002281 [WVZ51104.1]; U9M48_037482 [WVZ91292.1]; U9M48_039997 [WVZ94055.1]; U9M48_017434 [WVZ68500.1]; U9M48_031149 [WVZ84077.1]; U9M48_014921 [WVZ65585.1]; U9M48_004617 [WVZ53712.1]; U9M48_033244 [WVZ86476.1]; U9M48_010382 (fragment) [WVZ60341.1]; U9M48_025272 [WVZ77402.1]; U9M48_018295 [WVZ69522.1]; U9M48_034099 [WVZ87464.1]; U9M48_031032 [WVZ83938.1]; U9M48_021883 [WVZ73597.1]; U9M48_030462 [WVZ83300.1]; U9M48_023015 (fragment) [WVZ74899.1]; U9M48_044650 (fragment) [WVZ99329.1]; U9M48_037731 (fragment) [WVZ91581.1]; U9M48_022339 (fragment) [WVZ74116.1]; U9M48_012086 [WVZ62325.1]; U9M48_016108 [WVZ66958.1]; U9M48_018296 [WVZ69523.1]; U9M48_025251 [WVZ77378.1]; U9M48_020968 (fragment) [WVZ72527.1]; U9M48_002320 (fragment) [WVZ51152.1]; U9M48_044649 [WVZ99328.1]; U9M48_011961 [WVZ62188.1]; U9M48_033531 [WVZ86803.1]; U9M48_041668 [WVZ95971.1]; U9M48_020964 [WVZ72522.1]; U9M48_042373 [WVZ96774.1]; U9M48_028897 (fragment) [WVZ81531.1]; U9M48_010607 [WVZ60610.1]; U9M48_027161 [WVZ79597.1]; U9M48_011021 (fragment) [WVZ61097.1]; U9M48_042347 [WVZ96746.1]; U9M48_040723 [WVZ94891.1]; U9M48_028929 [WVZ81573.1]; U9M48_001617 (fragment) [WVZ50358.1]; U9M48_044460 [WVZ99113.1]; U9M48_028895 [WVZ81529.1]; U9M48_010614 (fragment) [WVZ60619.1]; U9M48_032180 [WVZ85232.1]; U9M48_027110 [WVZ79545.1]; U9M48_041568 [WVZ95857.1]; U9M48_027151 [WVZ79586.1]; U9M48_028894 [WVZ81528.1]; U9M48_028896 (fragment) [WVZ81530.1]; U9M48_017802 [WVZ68931.1]; U9M48_044397 [WVZ99041.1]; U9M48_028924 [WVZ81568.1]; U9M48_005277 [WVZ54490.1]; U9M48_010609 [WVZ60612.1]; U9M48_014916 [WVZ65577.1]; U9M48_016196 (fragment) [WVZ67057.1]; U9M48_009963 [WVZ59872.1]; U9M48_025591 [WVZ77766.1]; U9M48_034974 [WVZ88454.1]; U9M48_002281 (fragment) [WVZ51103.1]; U9M48_021886 [WVZ73600.1]; U9M48_025244 [WVZ77366.1]; U9M48_010611 [WVZ60614.1]; U9M48_001622 (fragment) [WVZ50363.1]; U9M48_014916 [WVZ65576.1]; U9M48_015298 [WVZ66019.1]; U9M48_038466 [WVZ92396.1]; U9M48_025244 [WVZ77367.1]; U9M48_030400 [WVZ83231.1]; U9M48_024812 [WVZ76891.1]; U9M48_025251 [WVZ77377.1]; U9M48_016942 [WVZ67929.1]; U9M48_020692 [WVZ72193.1]; U9M48_010890 [WVZ60936.1]; U9M48_015249 [WVZ65969.1]; U9M48_018745 (fragment) [WVZ70041.1]; U9M48_030300 (fragment) [WVZ83124.1]; U9M48_030469 [WVZ83307.1]; U9M48_023017 (fragment) [WVZ74901.1]; U9M48_010893 [WVZ60939.1]; U9M48_012264 [WVZ62525.1]; U9M48_012089 [WVZ62328.1]; U9M48_018301 [WVZ69528.1]; U9M48_025273 [WVZ77403.1]; U9M48_005260 [WVZ54473.1]; U9M48_030807 (fragment) [WVZ83682.1]; U9M48_014080 [WVZ64585.1]; U9M48_040732 (fragment) [WVZ94903.1]; U9M48_001071 (fragment) [WVZ49741.1]; U9M48_027118 (fragment) [WVZ79553.1]; U9M48_031150 [WVZ84078.1]; U9M48_030310 (fragment) [WVZ83136.1]; U9M48_042468 (fragment) [WVZ96887.1]; U9M48_027160 [WVZ79596.1]; U9M48_044449 (fragment) [WVZ99100.1]; U9M48_018119 (fragment) [WVZ69315.1]; U9M48_030405 (fragment) [WVZ83236.1]; U9M48_024804 [WVZ76882.1]; U9M48_017994 [WVZ69159.1]; U9M48_034098 [WVZ87463.1]; U9M48_030691 [WVZ83557.1]; U9M48_037232 (fragment) [WVZ90998.1]; U9M48_007344 [WVZ56873.1]; U9M48_015570 [WVZ66331.1]; U9M48_015916 [WVZ66732.1]; U9M48_025244 [WVZ77368.1]; U9M48_030310 (fragment) [WVZ83137.1]; U9M48_009310 (fragment) [WVZ59114.1]; U9M48_034605 (fragment) [WVZ88048.1]; U9M48_023039 [WVZ74924.1]; U9M48_030692 (fragment) [WVZ83558.1]; U9M48_034585 [WVZ88023.1]; U9M48_017030 [WVZ68040.1]; U9M48_020699 [WVZ72201.1]; U9M48_039070 (fragment) [WVZ93055.1]; U9M48_012556 (fragment) [WVZ62862.1]; U9M48_025251 [WVZ77376.1]; U9M48_008807 (fragment) [WVZ58541.1]; U9M48_031140 [WVZ84068.1]; U9M48_041569 [WVZ95858.1]; U9M48_030463 [WVZ83301.1]; U9M48_005276 [WVZ54489.1]; U9M48_029478 [WVZ82189.1]; U9M48_006112 (fragment) [WVZ55452.1]; U9M48_010604 [WVZ60607.1]; U9M48_040749 (fragment) [WVZ94922.1]; U9M48_030886 [WVZ83781.1]; U9M48_014916 [WVZ65575.1]; U9M48_032371 [WVZ85442.1]; U9M48_014076 [WVZ64578.1]; U9M48_044451 (fragment) [WVZ99102.1]; U9M48_017431 [WVZ68497.1]; U9M48_021894 [WVZ73608.1]; U9M48_029252 [WVZ81927.1]; U9M48_010610 [WVZ60613.1]; U9M48_015299 [WVZ66020.1]; U9M48_005259 [WVZ54472.1]; U9M48_030309 (fragment) [WVZ83135.1]; U9M48_021893 [WVZ73607.1]; U9M48_012271 [WVZ62532.1]; U9M48_032748 [WVZ85890.1]
GT1 (171): U9M48_034636 [WVZ88083.1]; U9M48_027111 [WVZ79546.1]; U9M48_002304 (fragment) [WVZ51129.1]; U9M48_001065 [WVZ49734.1]; U9M48_018302 [WVZ69529.1]; U9M48_031140 [WVZ84067.1]; U9M48_015297 [WVZ66018.1]; U9M48_044647 [WVZ99326.1]; U9M48_038262 [WVZ92176.1]; U9M48_033127 [WVZ86328.1]; U9M48_010211 [WVZ60155.1]; U9M48_018119 [WVZ69316.1]; U9M48_031148 [WVZ84076.1]; U9M48_001119 [WVZ49792.1]; U9M48_040724 [WVZ94892.1]; U9M48_031141 [WVZ84069.1]; U9M48_012275 (fragment) [WVZ62536.1]; U9M48_017800 [WVZ68928.1]; U9M48_022339 (fragment) [WVZ74117.1]; U9M48_039077 (fragment) [WVZ93064.1]; U9M48_031023 [WVZ83929.1]
GT1+GT1 (13): U9M48_033232 [WVZ86461.1]; U9M48_025064 [WVZ77168.1]; U9M48_014924 [WVZ65588.1]; U9M48_017802 [WVZ68930.1]; U9M48_017779 (fragment) [WVZ68903.1]; U9M48_015302 [WVZ66023.1]; U9M48_010251 [WVZ60199.1]; U9M48_024814 [WVZ76893.1]; U9M48_030309 (fragment) [WVZ83134.1]; U9M48_011033 (fragment) [WVZ61111.1]; U9M48_022665 [WVZ74486.1]; U9M48_017801 [WVZ68929.1]; U9M48_001966 (fragment) [WVZ50739.1]
GT1+GT1+GT1 (2): U9M48_005300 [WVZ54514.1]; U9M48_033431 [WVZ86682.1]
GT1+GT1+GT1+GT1 (1): U9M48_012267 [WVZ62528.1]
GT2 (55): U9M48_021972 [WVZ73690.1]; U9M48_036981 [WVZ90701.1]; U9M48_017708 [WVZ68819.1]; U9M48_042352 [WVZ96751.1]; U9M48_007549 [WVZ57118.1]; U9M48_010999 [WVZ61071.1]; U9M48_011101 [WVZ61189.1]; U9M48_022141 [WVZ73884.1]; U9M48_015948 [WVZ66767.1]; U9M48_015553 [WVZ66313.1]; U9M48_040787 [WVZ94966.1]; U9M48_011017 [WVZ61093.1]; U9M48_040202 [WVZ94296.1]; U9M48_025382 [WVZ77524.1]; U9M48_009403 [WVZ59218.1]; U9M48_010916 [WVZ60971.1]; U9M48_032377 [WVZ85449.1]; U9M48_026934 [WVZ79343.1]; U9M48_008137 [WVZ57795.1]; U9M48_027917 [WVZ80444.1]; U9M48_039421 [WVZ93443.1]; U9M48_009153 [WVZ58938.1]; U9M48_038820 [WVZ92780.1]; U9M48_000969 [WVZ49629.1]; U9M48_012178 [WVZ62422.1]; U9M48_012318 [WVZ62582.1]; U9M48_026924 [WVZ79333.1]; U9M48_022454 [WVZ74246.1]; U9M48_012318 [WVZ62583.1]; U9M48_030545 (fragment) [WVZ83387.1]; U9M48_030117 [WVZ82911.1]; U9M48_000950 (fragment) [WVZ49609.1]; U9M48_032543 [WVZ85643.1]; U9M48_010916 [WVZ60970.1]; U9M48_004476 (fragment) [WVZ53550.1]; U9M48_006254 [WVZ55614.1]; U9M48_032560 [WVZ85663.1]; U9M48_017603 [WVZ68694.1]; U9M48_014425 [WVZ64989.1]; U9M48_029190 [WVZ81859.1]; U9M48_036575 [WVZ90260.1]; U9M48_032559 [WVZ85662.1]; U9M48_010693 [WVZ60707.1]; U9M48_004476 (fragment) [WVZ53553.1]; U9M48_009153 [WVZ58937.1]; U9M48_020943 [WVZ72493.1]; U9M48_027085 [WVZ79514.1]; U9M48_014699 [WVZ65315.1]; U9M48_012590 [WVZ62898.1]; U9M48_006254 [WVZ55615.1]; U9M48_015552 [WVZ66311.1]; U9M48_016361 [WVZ67256.1]; U9M48_011593 [WVZ61773.1]; U9M48_032548 [WVZ85651.1]; U9M48_044543 [WVZ99214.1]